Inorganic Ion Transport and Metabolism in Cetobacterium ceti ATCC 700028
Subsystem of EMBL GEMs Cetobacterium ceti ATCC 700028, a genome-scale metabolic model of Cetobacterium ceti ATCC 700028. It holds 16 reactions and 8 genes.
The model file names no subsystems; reactions are grouped by the subsystem or pathway that their identifiers have in BiGG, VMH, KEGG or MetaCyc, so a group may be only a fragment of its pathway.

reaction | equation | compartment | EC | gene rule | PMID
CAt6pp: Calcium / sodium antiporter (1:1) | Calcium [cytosol] + Sodium [periplasm] <=> Sodium [cytosol] + Calcium [periplasm] | several | - | WP_078693612.1 | -
CD2tpp: Cadmium (+2) transport in via permease (no H+) | Cadmium [periplasm] => Cadmium [cytosol] | several | - | WP_078694371.1 | -
CLt3_2pp: Chloride transport out via proton antiport (2:1) (periplasm) | H+ [cytosol] + 2 Chloride [periplasm] => 2 Chloride [cytosol] + H+ [periplasm] | several | - | WP_078692656.1 | -
COBALT2tpp: Cobalt transport in via permease (no H+) | Co2+ [periplasm] => Co2+ [cytosol] | several | - | WP_078694371.1 | -
CU2tpp: Copper transport in via permease (no H+) | Cu2+ [periplasm] => Cu2+ [cytosol] | several | - | WP_078694371.1 | -
CYANSTpp: Cyanide sulfurtransferase (periplasmic) | Hydrogen cyanide + Thiosulfate => H+ + Sulfite + Thiocyanate | periplasm | 2.8.1.1 | WP_078692946.1 | -
FDMO2: FMNH2-dependent monooxygenase (methanesulfonate) | Reduced FMN + Methanesulfonate + O2 => Formaldehyde + FMN + H+ + H2O + Sulfite | cytosol | 1.14.14.5 | - | -
FE2abcpp: Iron (II) transport via ABC system (periplasm) | ATP [cytosol] + H2O [cytosol] + Fe2+ [periplasm] => ADP [cytosol] + Fe2+ [cytosol] + H+ [cytosol] + Phosphate [cytosol] | several | - | WP_078692647.1 | -
FE2tpp: Iron (+2) transport in via permease (no H+) | Fe2+ [periplasm] => Fe2+ [cytosol] | several | - | WP_078694371.1 | -
MG2uabcpp: Magnesium (Mg+2) ABC transporter (ubtake, periplasm) | ATP [cytosol] + H2O [cytosol] + Magnesium [periplasm] => ADP [cytosol] + H+ [cytosol] + Magnesium [cytosol] + Phosphate [cytosol] | several | 3.6.3.2 | WP_078693385.1 or WP_078694239.1 | -
MN2tpp: Manganese transport in via permease (no H+) | Mn2+ [periplasm] => Mn2+ [cytosol] | several | - | WP_078694371.1 | -
N2Otpp: Nitrious oxide transport (diffusion) | Nitrous oxide [periplasm] <=> Nitrous oxide [cytosol] | several | - | none (spontaneous) | -
NH4tpp: Ammonia reversible transport (periplasm) | Ammonium [periplasm] <=> Ammonium [cytosol] | several | - | none (spontaneous) | -
SO4t2pp: Sulfate transport in via proton symport (periplasm to cytoplasm) | H+ [periplasm] + Sulfate [periplasm] => H+ [cytosol] + Sulfate [cytosol] | several | - | - | -
ZN2abcpp: Zinc (Zn+2) ABC transporter, efflux (periplasm) | ATP [cytosol] + H2O [cytosol] + Zinc [cytosol] => ADP [cytosol] + H+ [cytosol] + Phosphate [cytosol] + Zinc [periplasm] | several | 3.6.3.5 | WP_078693057.1 | -
ZN2tpp: Zinc transport in via permease (no H+) | Zinc [periplasm] => Zinc [cytosol] | several | - | WP_078694371.1 | -